Pathway: Carbapenem biosynthesis - Prodigiosinella confusarubida ATCC 39006
KEGG pathway sera00332
Organism: Prodigiosinella confusarubida ATCC 39006 (Prokaryotes > Bacteria > Enterobacteria > Prodigiosinella)
Derived from the reference map by orthology, which does not show that the pathway is active here.
Class: Metabolism > Biosynthesis of other secondary metabolites

[Carbapenem-3-carboxylate biosynthesis, pyrroline-5-carboxylate + malonyl-CoA => carbapenem-3-carboxylate (module M00675, complete in this genome)]
(1) (S)-1-Pyrroline-5-carboxylate + Malonyl-CoA => (2S,5S)-trans-Carboxymethylproline. Malonyl-CoA + (S)-1-Pyrroline-5-carboxylate + H2O <=> CoA + (2S,5S)-trans-Carboxymethylproline + CO2 (R10485, EC 2.3.1.226). Catalysed by carboxymethylproline synthase: Ser39006_009925.
(2) (2S,5S)-trans-Carboxymethylproline => (3S,5S)-Carbapenam-3-carboxylic acid. ATP + (2S,5S)-trans-Carboxymethylproline <=> AMP + Diphosphate + (3S,5S)-Carbapenam-3-carboxylic acid (R10556, EC 6.3.3.6). Catalysed by carbapenam-3-carboxylate synthase: Ser39006_009920.
(3) (3S,5S)-Carbapenam-3-carboxylic acid => (5R)-Carbapen-2-em-3-carboxylate. (3S,5S)-Carbapenam-3-carboxylic acid + 2-Oxoglutarate + Oxygen <=> (5R)-Carbapen-2-em-3-carboxylate + Succinate + CO2 + H2O (R10415, EC 1.14.20.3). Catalysed by (5R)-carbapenem-3-carboxylate synthase: Ser39006_009930.

[Further reactions]
  L-Glutamate => L-Glutamyl 5-phosphate. ATP + L-Glutamate <=> ADP + L-Glutamyl 5-phosphate (R00239, EC 2.7.2.11). Catalysed by glutamate 5-kinase: Ser39006_007675.
  L-Glutamyl 5-phosphate => L-Glutamate 5-semialdehyde. L-Glutamate 5-semialdehyde + Orthophosphate + NADP+ <=> L-Glutamyl 5-phosphate + NADPH + H+ (R03313, EC 1.2.1.41). Catalysed by glutamate-5-semialdehyde dehydrogenase: proA (Ser39006_007680).
  L-Proline => (S)-1-Pyrroline-5-carboxylate. L-Proline + FAD <=> (S)-1-Pyrroline-5-carboxylate + FADH2 (R10507, EC 1.5.-.-). Catalysed by carbapenem biosynthesis protein, putative proline dehydrogenase: Ser39006_009935; carbapenem biosynthesis protein CpmE: Ser39006_009940.

[Modules complete in this genome]
  Carbapenem-3-carboxylate biosynthesis, pyrroline-5-carboxylate + malonyl-CoA => carbapenem-3-carboxylate (M00675)
